L-isoleucine biosynthesis in Thermocladium modestius

Class: Amino-acid biosynthesis. Proteins placed by automatic annotation (unreviewed entries).

Sub-pathway: L-isoleucine from 2-oxobutanoate
Step 3 of 4: dihydroxy-acid dehydratase (EC 4.2.1.9). Genes: ilvD (GCM10007981_06010, A0A830GSW0)
  (2R,3R)-2,3-dihydroxy-3-methylpentanoate = (S)-3-methyl-2-oxopentanoate + H2O [RHEA:27694]
  (2R)-2,3-dihydroxy-3-methylbutanoate = 3-methyl-2-oxobutanoate + H2O [RHEA:24809]

Not placed at a step:
Other members. Genes: GCM10007981_05540 (A0A830GU23)
